Glycogen biosynthesis in Peribacillus cavernae

Class: Glycan biosynthesis. Proteins placed by automatic annotation (unreviewed entries).

Member: glucose-1-phosphate adenylyltransferase (EC 2.7.7.27). Genes: glgC (ELQ35_05710, A0A3S0VMK8)
  alpha-D-glucose 1-phosphate + ATP + H(+) = ADP-alpha-D-glucose + diphosphate [RHEA:12120]
Member: starch synthase (EC 2.4.1.21). Genes: glgA (ELQ35_05720, A0A433HS03)
  [(1->4)-alpha-D-glucosyl](n) + ADP-alpha-D-glucose = [(1->4)-alpha-D-glucosyl](n+1) + ADP + H(+) [RHEA:18189]
Other members. Genes: glgB (ELQ35_05705, A0A3S0VR77)
